Chorismate biosynthesis in Sulfoacidibacillus thermotolerans

Class: Metabolic intermediate biosynthesis. Proteins placed by automatic annotation (unreviewed entries).

Sub-pathway: chorismate from D-erythrose 4-phosphate and phosphoenolpyruvate
Step 2 of 7: 3-dehydroquinate synthase (EC 4.2.3.4). Genes: aroB (BM613_10395, A0A2U3D767)
  7-phospho-2-dehydro-3-deoxy-D-arabino-heptonate = 3-dehydroquinate + phosphate [RHEA:21968]
Step 3 of 7: 3-dehydroquinate dehydratase (EC 4.2.1.10). Genes: aroQ (BM613_01525, A0A2U3DC00)
  3-dehydroquinate = 3-dehydroshikimate + H2O [RHEA:21096]
Step 4 of 7: shikimate dehydrogenase (NADP(+)) (EC 1.1.1.25). Genes: aroE (BM613_10015, A0A2U3D7G6)
  shikimate + NADP(+) = 3-dehydroshikimate + NADPH + H(+) [RHEA:17737]
Step 5 of 7: shikimate kinase (EC 2.7.1.71). Genes: aroK (BM613_01565, A0A2U3DC14)
  shikimate + ATP = 3-phosphoshikimate + ADP + H(+) [RHEA:13121]
Step 6 of 7: 3-phosphoshikimate 1-carboxyvinyltransferase (EC 2.5.1.19). Genes: aroA (BM613_07450, A0A2U3D8M0)
  3-phosphoshikimate + phosphoenolpyruvate = 5-O-(1-carboxyvinyl)-3-phosphoshikimate + phosphate [RHEA:21256]
Step 7 of 7: chorismate synthase (EC 4.2.3.5). Genes: aroC (BM613_10390, A0A2U3D6Z4)
  5-O-(1-carboxyvinyl)-3-phosphoshikimate = chorismate + phosphate [RHEA:21020]
